Gut microbiome atlas model msp_0257: Terpenoid backbone biosynthesis
Organism: unclassified Prevotella (metagenomic species pangenome msp_0257)
17 reactions.
The model file names no subsystems; reactions are grouped by the subsystem or pathway that their identifiers have in BiGG, VMH, KEGG or MetaCyc, so a group may be only a fragment of its pathway.

1. (R)-Mevalonate:NAD+ oxidoreductase (CoA-acetylating) (rxn01500), EC 1.1.1.88
   2 NAD + CoA + Mevalonic acid <-> 2 NADH + 2 H+ + HMG-CoA  (cytosol)

2. ATP:(R)-5-phosphomevalonate phosphotransferase (rxn02322), EC 2.7.4.2
   ATP + 5-phosphomevalonate <-> ADP + 5-diphosphomevalonate  (cytosol)

3. ATP:(R)-5-diphosphomevalonate carboxy-lyase (dehydrating) (rxn00829), EC 4.1.1.33
   ATP + 5-diphosphomevalonate -> ADP + Phosphate + CO2 + Isopentenyldiphosphate  (cytosol)

4. Isopentenyl-diphosphate delta3-delta2-isomerase (rxn00830), EC 5.3.3.2
   Isopentenyldiphosphate <-> DMAPP  (cytosol)

5. Dimethylallyl-diphosphate:isopentenyl-diphosphate (rxn01213), EC 2.5.1.1, 2.5.1.10, 2.5.1.29
   Isopentenyldiphosphate + DMAPP -> PPi + Geranyldiphosphate  (cytosol)

6. Geranyl-diphosphate:isopentenyl-diphosphate geranyltrans-transferase (rxn01466), EC 2.5.1.1, 2.5.1.10, 2.5.1.29
   Isopentenyldiphosphate + Geranyldiphosphate -> PPi + Farnesyldiphosphate  (cytosol)

7. trans,trans-Farnesyl-diphosphate:isopentenyl-diphosphate (rxn01486), EC 2.5.1.29
   Isopentenyldiphosphate + Farnesyldiphosphate -> PPi + Geranylgeranyl diphosphate  (cytosol)

8. Hexaprenyl-pyrophosphate-synthase (rxn13477), EC 2.5.1.83
   3 Isopentenyldiphosphate + Farnesyldiphosphate -> 3 PPi + all-trans-Hexaprenyl diphosphate  (cytosol)

9. di-trans,poly-cis-Decaprenyl-diphosphate:isopentenyl-diphosphate (rxn04308), EC 2.5.1.31
   7 Isopentenyldiphosphate + trans,trans,cis-Geranylgeranyl diphosphate -> 7 PPi + Bactoprenyl diphosphate  (cytosol)

10. 2-trans,6-trans-farnesol:NADP+ 1-oxidoreductase (rxn02337), EC 1.1.1.216
   NADPH + H+ + 2-trans,6-trans-Farnesal -> NADP + 2-trans,6-trans-Farnesol  (cytosol)

11. CTP: 2-C-Methyl-D-erythritol 4-phosphate cytidylyltransferase (rxn03907), EC 2.7.7.60
   CTP + 2-C-methyl-D-erythritol4-phosphate <-> PPi + 4--cytidine5-diphospho-2-C-methyl-D-erythritol  (cytosol)

12. ATP: 4-(Cytidine 5'-diphospho)-2-C-methyl-D-erythritol (rxn03908), EC 2.7.1.148
   ATP + 4--cytidine5-diphospho-2-C-methyl-D-erythritol <-> ADP + 2-phospho-4--cytidine5-diphospho-2-C-methyl-D-erythritol  (cytosol)

13. 2-Phospho-4-(cytidine 5'-diphospho)-2-C-methyl-D-erythritol (rxn03910), EC 4.6.1.12
   CMP + 2-C-methyl-D-erythritol2-4-cyclodiphosphate -> 2-phospho-4--cytidine5-diphospho-2-C-methyl-D-erythritol  (cytosol)

14. 1-Deoxy-D-xylulose-5-phosphate isomeroreductase (rxn03958), EC 1.1.1.267
   NADP + 2-C-methyl-D-erythritol4-phosphate <-> NADPH + H+ + 1-deoxy-D-xylulose5-phosphate  (cytosol)

15. (E)-4-hydroxy-3-methylbut-2-en-1-yl-diphosphate:oxidized ferredoxinoxidoreductase (hydrating) (rxn14070), EC 1.17.7.1
   2-C-methyl-D-erythritol2-4-cyclodiphosphate + 2 Reducedferredoxin <-> H2O + 1-Hydroxy-2-methyl-2-butenyl 4-diphosphate + 2 Oxidizedferredoxin  (cytosol)

16. isopentenyl-diphosphate:NAD(P)+ oxidoreductase (rxn04113), EC 1.17.1.2
   NADPH + H+ + 1-Hydroxy-2-methyl-2-butenyl 4-diphosphate -> H2O + NADP + Isopentenyldiphosphate  (cytosol)

17. 1-hydroxy-2-methyl-2-(E)-butenyl 4-diphosphate reductase (dmpp) (rxn08352), EC 1.17.1.2
   NADH + H+ + 1-Hydroxy-2-methyl-2-butenyl 4-diphosphate -> H2O + NAD + DMAPP  (cytosol)